Organism: Berryella wangjianweii. Proteins placed by automatic annotation (unreviewed entries).

Sub-pathway: menaquinol from 1,4-dihydroxy-2-naphthoate
Step 2 of 2: demethylmenaquinone methyltransferase (EC 2.1.1.163). Genes: menG (HLV38_03200, A0A6M8J757)
  a 2-demethylmenaquinol + S-adenosyl-L-methionine = a menaquinol + S-adenosyl-L-homocysteine + H(+) [RHEA:42640]

Not placed at a step:
Other members. Genes: HLV38_01625 (A0A6M8J4P2)

Pathway: menaquinone biosynthesis (quinol/quinone metabolism) in Berryella wangjianweii.
